MMP14
Organism: Callithrix jacchus

Receptors in cell-cell communication lists:
- FLT1: listed by ConnectomeDB2025; inferred from the human pair; PMID 26284550, 27327585